1056496.3 (emmamglass/ProbioticsAndWomensHealth): alpha-Linolenic acid metabolism
Organism: Stutzerimonas nosocomialis
3 reactions and 2 genes.
The model file names no subsystems; reactions are grouped by the subsystem or pathway that their identifiers have in BiGG, VMH, KEGG or MetaCyc, so a group may be only a fragment of its pathway.
Gene identifiers with a prefix, such as palc:A0T30_14510, appear to be sequence matches in KEGG and can belong to other species.

1. rxn07689 (rxn07689_c), EC 2.3.1.16
   (+)-7-Isojasmonic acid CoA + Acetyl-CoA <=> 3-Oxo-OPC4-CoA + CoA  (cytosol)
   Genes: palc:A0T30_14510 or psa:PST_2502

2. rxn07681 (rxn07681_c), EC 2.3.1.16
   OPC6-CoA + Acetyl-CoA <=> 3-Oxo-OPC8-CoA + CoA  (cytosol)
   Genes: palc:A0T30_14510 or psa:PST_2502

3. rxn07685 (rxn07685_c), EC 2.3.1.16
   OPC4-CoA + Acetyl-CoA <=> 3-Oxo-OPC6-CoA + CoA  (cytosol)
   Genes: palc:A0T30_14510 or psa:PST_2502